Amino acid metabolism > degradation > branched-chain amino acid > branched-chain alpha-keto acid dehydrogenase complex > lipoamide acyltransferase component E2
Trifolium pratense, MapMan bin assignment (PLAZA 5.0)

Identifier: 4.2.7.2.2
Parent bin: Amino acid metabolism > degradation > branched-chain amino acid > branched-chain alpha-keto acid dehydrogenase complex

Genes assigned to this bin (1):
- TPR.G3182
